Pathway: Novobiocin biosynthesis - Bradyrhizobium amphicarpaeae
KEGG pathway brq00401
Organism: Bradyrhizobium amphicarpaeae (Prokaryotes > Bacteria > Alphaproteobacteria > Bradyrhizobium)
Projected from a reference pathway through KEGG orthologs, so not all of it need apply to this organism.
Class: Metabolism > Biosynthesis of other secondary metabolites

Reactions:
  L-Tyrosine <=> 3-(4-Hydroxyphenyl)pyruvate. L-Tyrosine + 2-Oxoglutarate <=> 3-(4-Hydroxyphenyl)pyruvate + L-Glutamate (R00734, EC 2.6.1.1, 2.6.1.9). Catalysed by aspartate aminotransferase: CIT40_04415; histidinol-phosphate aminotransferase: hisC (CIT40_02830).
  Prephenate => 3-(4-Hydroxyphenyl)pyruvate. Prephenate + NAD+ <=> 3-(4-Hydroxyphenyl)pyruvate + CO2 + NADH + H+ (R01728, EC 1.3.1.12). Catalysed by cyclohexadieny/prephenate dehydrogenase: CIT40_02825.
